Photobacterium_phosphoreum_S39_bc34__testmultiplegenomes.RAST.fbamodel (TheMEMOLab/SalmonMicrobialGenomeAtlas_SMGA): Exchange and demand reactions
Organism: Photobacterium phosphoreum
124 reactions.

Boundary reactions, extracellular_0, both ways: H+; Fumarate; Succinate; L-methionine R-oxide; Pb; PPi; Putrescine; Salicin; L-Proline; Na+; Cd2+; Cbl; L-Lysine; Cadaverine; GLUM; D-Fructose; L-Glutamate; Urea; Ca2+; Cu2+; Glycerol-3-phosphate; D-Mannitol; Cys-Gly; NH3; L-Arginine; Ornithine; Ni2+; Maltose; K+; Nicotinamide ribonucleotide; Glycerol; Phosphate; D-glucose-6-phosphate; L-Methionine; Zn2+; Palmitate; D-Glucose; Deoxycytidine; Sucrose; Dulcose; GABA; Spermidine; L-Serine; PAN; Carnitine; Acetate; D-Methionine; L-Aspartate; N-Acetyl-D-glucosamine; L-Alanine; Gly-Cys; Ursin; XAN; Phenylpropanoate; Amylotriose; Citrate; fe3; Sorbitol; Heme; D-Alanine; Galactose; Mg; L-Malate; D-Mannose; Fe2+; L-Lactate; BET; L-Tryptophan; Formate; Sulfate; Myristic acid; Mn2+; Co2+; L-Methionine S-oxide; 2-Oxoglutarate; Hg2+; Fe(III)dicitrate; TRHL; D-Ribose; HYXN; Maltohexaose; L-Tyrosine; O2; Vitamin B12; Choline; Uracil; ocdca; Methanol; Thiamin; L-Fucose 1-phosphate; D-mannose-6-phosphate; tungstate; Ciliatine; Chitobiose; Calomide; Ala-Ala; N-Acetylmuramate; Cl-; Oxalate; Enterobactin; Fe-enterochlin; CO2; Methane; H2; H2O; L-Glutamine; S-Adenosyl-L-methionine; L-Cysteine; L-Valine; BIOT; L-Leucine; Riboflavin; L-Phenylalanine; Folate; Pyridoxal; L-Asparagine; L-Threonine; Glycine; L-Histidine; L-Isoleucine; Niacin.

Boundary reactions, cytosol_0, both ways: 4-5-dihydroxy-2-3-pentanedione; S-Adenosyl-4-methylthio-2-oxobutanoate; Biomass.